MapMan bin: RNA biosynthesis > organelle machinery > RNA polymerase activities > plastid-encoded RNA polymerase (PEP) complex > regulatory co-factor components > component TAC18
Species: Triticum turgidum
Database: MapMan bin assignment (PLAZA 5.0)
Identifier: 15.6.1.2.3.8
Parent bin: RNA biosynthesis > organelle machinery > RNA polymerase activities > plastid-encoded RNA polymerase (PEP) complex > regulatory co-factor components

Genes assigned to this bin (2):
- TRITD1Av1G129460
- TRITD1Bv1G124800
